A KEGG organism pathway
Organism: Daphnia pulex (common water flea) (Eukaryotes > Animals > other Arthropods > Crustaceans)
Genes are placed on KEGG's reference pathway by orthology. The organism may not use every step.

[Reaction sequence 1]
1. Propanoyl-CoA => (S)-Methylmalonyl-CoA. ATP + Propanoyl-CoA + HCO3- <=> ADP + Orthophosphate + (S)-Methylmalonyl-CoA (R01859, EC 6.4.1.3). Catalysed by propionyl-CoA carboxylase alpha subunit: DAPPUDRAFT_187192; propionyl-CoA carboxylase beta subunit: DAPPUDRAFT_301272.
2. (S)-Methylmalonyl-CoA => (R)-Methylmalonyl-CoA. (R)-Methylmalonyl-CoA <=> (S)-Methylmalonyl-CoA (R02765, EC 5.1.99.1). Catalysed by methylmalonyl-CoA/ethylmalonyl-CoA epimerase: DAPPUDRAFT_41153.
3. (R)-Methylmalonyl-CoA <=> Succinyl-CoA (R00833, EC 5.4.99.2). Catalysed by methylmalonyl-CoA mutase: DAPPUDRAFT_311841.

[Reaction sequence 2 (genes listed for only part of it)]
1. D-Ribulose 1,5-bisphosphate => 2-Phosphoglycolate + 3-Phospho-D-glycerate. Reaction R03140. No gene is listed for this step.
2. 2-Phosphoglycolate => Glycolate. 2-Phosphoglycolate + H2O <=> Glycolate + Orthophosphate (R01334, EC 3.1.3.18). Catalysed by phosphoglycolate phosphatase: DAPPUDRAFT_188403.
3. Glycolate + Oxygen <=> Glyoxylate + Hydrogen peroxide (R00475, EC 1.1.3.15). Catalysed by (S)-2-hydroxy-acid oxidase: DAPPUDRAFT_304364, DAPPUDRAFT_305470.
4. Hydrogen peroxide => Oxygen. 2 Hydrogen peroxide <=> Oxygen + 2 H2O (R00009, EC 1.11.1.6). Catalysed by catalase: DAPPUDRAFT_308727.
5. From the product of step 3: Glyoxylate + L-Glutamate => 2-Oxoglutarate + Glycine. Glycine + 2-Oxoglutarate <=> Glyoxylate + L-Glutamate (R00372, EC 2.6.1.44). Catalysed by alanine-glyoxylate transaminase / (R)-3-amino-2-methylpropionate-pyruvate transaminase: DAPPUDRAFT_128102; alanine-glyoxylate transaminase / serine-glyoxylate transaminase / serine-pyruvate transaminase: DAPPUDRAFT_301497, DAPPUDRAFT_303807.
Alternative to step 5: Glyoxylate => Glycine. L-Alanine + Glyoxylate <=> Pyruvate + Glycine (R00369, EC 2.6.1.44). Catalysed by alanine-glyoxylate transaminase / (R)-3-amino-2-methylpropionate-pyruvate transaminase: DAPPUDRAFT_128102; alanine-glyoxylate transaminase / serine-glyoxylate transaminase / serine-pyruvate transaminase: DAPPUDRAFT_301497, DAPPUDRAFT_303807.
6. Glycine => L-Serine. 5,10-Methylenetetrahydrofolate + Glycine + H2O <=> Tetrahydrofolate + L-Serine (R00945, EC 2.1.2.1). Catalysed by glycine hydroxymethyltransferase: DAPPUDRAFT_301155, DAPPUDRAFT_52799.
7. L-Serine + Glyoxylate <=> Hydroxypyruvate + Glycine (R00588, EC 2.6.1.45). Catalysed by alanine-glyoxylate transaminase / serine-glyoxylate transaminase / serine-pyruvate transaminase: DAPPUDRAFT_301497, DAPPUDRAFT_303807.
8. Hydroxypyruvate => D-Glycerate. D-Glycerate + NAD+ <=> Hydroxypyruvate + NADH + H+ (R01388, EC 1.1.1.81). Catalysed by glyoxylate/hydroxypyruvate reductase: DAPPUDRAFT_207744. Alternatively: D-Glycerate + NADP+ <=> Hydroxypyruvate + NADPH + H+ (R01392, EC 1.1.1.79, 1.1.1.81). Catalysed by glyoxylate/hydroxypyruvate reductase: DAPPUDRAFT_207744.
9. D-Glycerate => 3-Phospho-D-glycerate. Reaction R01514. No gene is listed for this step.
10. From the product of step 7: Glycine => Ammonia. Glycine + Tetrahydrofolate + NAD+ <=> 5,10-Methylenetetrahydrofolate + Ammonia + CO2 + NADH + H+ (R01221, EC 1.4.1.27). Catalysed by glycine cleavage system P protein (glycine dehydrogenase): DAPPUDRAFT_210308; dihydrolipoyl dehydrogenase: DAPPUDRAFT_197043; glycine cleavage system T protein (aminomethyltransferase): DAPPUDRAFT_308047; glycine cleavage system H protein: DAPPUDRAFT_53137.

[Reaction sequence 3 (genes listed for only part of it)]
1. Acetyl-CoA + Oxaloacetate <=> Citrate. Citrate + CoA <=> Acetyl-CoA + H2O + Oxaloacetate (R00351, EC 2.3.3.1). Catalysed by citrate synthase: DAPPUDRAFT_299958.
2. Citrate <=> cis-Aconitate. Citrate <=> cis-Aconitate + H2O (R01325, EC 4.2.1.3). Catalysed by aconitate hydratase: ACO1 (DAPPUDRAFT_219334), ACN2 (DAPPUDRAFT_306094).
3. cis-Aconitate <=> Isocitrate. Isocitrate <=> cis-Aconitate + H2O (R01900, EC 4.2.1.3). Catalysed by aconitate hydratase: ACO1, ACN2.
4. Isocitrate => Glyoxylate. Reaction R00479. No gene is listed for this step.
5. Acetyl-CoA + Glyoxylate => (S)-Malate. Reaction R00472 or R00473 then R10612. No gene is listed for this step.
6. (S)-Malate <=> Oxaloacetate. (S)-Malate + NAD+ <=> Oxaloacetate + NADH + H+ (R00342, EC 1.1.1.37). Catalysed by malate dehydrogenase: MDHC (DAPPUDRAFT_308915); malate dehydrogenase: MDHM (DAPPUDRAFT_301215).

[Further reactions]
Acetyl-CoA => Acetoacetyl-CoA. 2 Acetyl-CoA <=> CoA + Acetoacetyl-CoA (R00238, EC 2.3.1.9). Catalysed by acetyl-CoA C-acetyltransferase: DAPPUDRAFT_228205, DAPPUDRAFT_305699.
(2S)-Ethylmalonyl-CoA <=> (2R)-Ethylmalonyl-CoA (R09979, EC 5.1.99.1). Catalysed by methylmalonyl-CoA/ethylmalonyl-CoA epimerase: DAPPUDRAFT_41153.
Glycolate <=> Glyoxylate. Glycolate + NADP+ <=> Glyoxylate + NADPH + H+ (R00465, EC 1.1.1.79). Catalysed by glyoxylate/hydroxypyruvate reductase: DAPPUDRAFT_207744.
L-Glutamate => L-Glutamine. ATP + L-Glutamate + Ammonia <=> ADP + Orthophosphate + L-Glutamine (R00253, EC 6.3.1.2). Catalysed by glutamine synthetase: DAPPUDRAFT_206496.
Hydroxypyruvate <=> 2-Hydroxy-3-oxopropanoate (R01394, EC 5.3.1.22). Catalysed by hydroxypyruvate isomerase: DAPPUDRAFT_190185.
D-Glycerate => 2-Phospho-D-glycerate. D-Glycerate + ATP <=> 2-Phospho-D-glycerate + ADP (R08572, EC 2.7.1.165). Catalysed by glycerate 2-kinase: DAPPUDRAFT_302155.
Acetate => Acetyl-CoA. ATP + Acetate + CoA <=> AMP + Diphosphate + Acetyl-CoA (R00235, EC 6.2.1.1). Catalysed by acetyl-CoA synthetase: DAPPUDRAFT_187743, DAPPUDRAFT_329494.
4-Hydroxy-2-oxoglutarate <=> Pyruvate + Glyoxylate (R00470, EC 4.1.3.16). Catalysed by 4-hydroxy-2-oxoglutarate aldolase: DAPPUDRAFT_52277.
N-Formylderivatives => Formate. L-Formylkynurenine + H2O <=> Formate + L-Kynurenine (R01959, EC 3.5.1.9). Catalysed by arylformamidase: DAPPUDRAFT_315847.

The pathway described above: Glyoxylate and dicarboxylate metabolism - Daphnia pulex (common water flea)
KEGG pathway dpx00630
Class: Metabolism > Carbohydrate metabolism

[Modules complete in this genome]
Propanoyl-CoA metabolism, propanoyl-CoA => succinyl-CoA (M00741)
Glycine cleavage system (M00621)
